Organism: Solanum lycopersicum
Source: MapMan bin assignment (MapMan store resource 539)

Group-A activities (9):
Solyc10g077060, LOC101252481, LOC101260213, LOC101249563, Solyc11g045670, LOC101265832, LOC101249627, LOC101257818, LOC101261378

Group-B activities (6):
- LOC101263362 (probable protein S-acyltransferase 16)
- LOC101263211 (probable protein S-acyltransferase 15)
- LOC101255250 (probable protein S-acyltransferase 14)
- Solyc04g009380
- LOC101246480 (probable protein S-acyltransferase 14)
- Solyc10g086565

Group-C activities (4):
- LOC101254488 (probable protein S-acyltransferase 19)
- LOC101260264 (protein S-acyltransferase 18)
- LOC101264622 (protein S-acyltransferase 21)
- Solyc05g012790

Subgroup 4 (2):
- LOC101249879 (protein S-acyltransferase 10)
- LOC101256645 (protein S-acyltransferase 10)

Subgroup 5 (1):
LOC101266540

Subgroup 6 (2):
- LOC101253326 (probable protein S-acyltransferase 23)
- LOC101256985 (protein S-acyltransferase 24)

Thioesterase (4):
LOC101243765, LOC101261789, LOC101264846, LOC101266950

Thioesterase (4):
LOC101260474, LOC101264960, Solyc04g150119, Solyc08g078260

MapMan bin: Protein modification > lipidation > Cys-linked S-acylation
Identifier: 18.3.3
Parent bin: Protein modification > lipidation
Child terms with annotated genes: Protein modification > lipidation > Cys-linked S-acylation > group-A protein S-acyltransferase activities (9); Protein modification > lipidation > Cys-linked S-acylation > group-B protein S-acyltransferase activities (6); Protein modification > lipidation > Cys-linked S-acylation > group-C protein S-acyltransferase activities (4); Protein modification > lipidation > Cys-linked S-acylation > protein S-acyltransferase (PAT10) (2); Protein modification > lipidation > Cys-linked S-acylation > protein S-acyltransferase (PAT17) (1); Protein modification > lipidation > Cys-linked S-acylation > protein S-acyltransferase (PAT23/24) (2); Protein modification > lipidation > Cys-linked S-acylation > acyl-protein thioesterase (APT) (4); Protein modification > lipidation > Cys-linked S-acylation > palmitoyl-protein thioesterase (PPT) (4)
